MapMan bin: Photosynthesis > photophosphorylation > photosystem II > PS-II complex > component PsbW
Species: Eucalyptus grandis
Database: MapMan bin assignment (PLAZA 5.0)
Identifier: 1.1.1.2.11
Parent bin: Photosynthesis > photophosphorylation > photosystem II > PS-II complex

Genes assigned to this bin (1):
- LOC104427457 (photosystem II reaction center W protein, chloroplastic)
